Organism: Shewanella oneidensis MR-1. Proteins placed by automatic annotation (unreviewed entries).

Sub-pathway: L-tryptophan from chorismate
Step 1 of 5: anthranilate synthase (EC 4.1.3.27). Genes: trpE (SO_3019, Q8ECV4)
  chorismate + L-glutamine = anthranilate + pyruvate + L-glutamate + H(+) [RHEA:21732]
Step 4 of 5: indole-3-glycerol-phosphate synthase (EC 4.1.1.48); phosphoribosylanthranilate isomerase (EC 5.3.1.24). Genes: trpCF (SO_3022, Q8ECV1)
  1-(2-carboxyphenylamino)-1-deoxy-D-ribulose 5-phosphate + H(+) = (1S,2R)-1-C-(indol-3-yl)glycerol 3-phosphate + CO2 + H2O [RHEA:23476]
  N-(5-phospho-beta-D-ribosyl)anthranilate = 1-(2-carboxyphenylamino)-1-deoxy-D-ribulose 5-phosphate [RHEA:21540]

Pathway: L-tryptophan biosynthesis (amino-acid biosynthesis) in Shewanella oneidensis MR-1.
